(R)-pantothenate biosynthesis in Tepidimonas fonticaldi

Class: Cofactor biosynthesis. Proteins placed by automatic annotation (unreviewed entries).

Sub-pathway: (R)-pantoate from 3-methyl-2-oxobutanoate
Step 1 of 2: 3-methyl-2-oxobutanoate hydroxymethyltransferase (EC 2.1.2.11). Genes: panB (A9O67_05480, A0A1A6DUM2)
  (6R)-5,10-methylene-5,6,7,8-tetrahydrofolate + 3-methyl-2-oxobutanoate + H2O = 2-dehydropantoate + (6S)-5,6,7,8-tetrahydrofolate [RHEA:11824]
Step 2 of 2: 2-dehydropantoate 2-reductase (EC 1.1.1.169). Genes: A9O67_00960 (A0A1A6DXG7)
  (R)-pantoate + NADP(+) = 2-dehydropantoate + NADPH + H(+) [RHEA:16233]

Sub-pathway: (R)-pantothenate from (R)-pantoate and beta-alanine
Step 1 of 1: pantoate--beta-alanine ligase (AMP-forming) (EC 6.3.2.1). Genes: panC (A9O67_05475, A0A1A6DUD6)
  (R)-pantoate + beta-alanine + ATP = (R)-pantothenate + AMP + diphosphate + H(+) [RHEA:10912]
